Miro GTPase Cycle

Organism: Mus musculus
Source: Reactome R-MMU-9715370

Inferred computationally, by protein orthology, from the curated human pathway; names of forms and residue numbers follow that pathway's proteins.

Evidence (PubMed): 17035353, 28610953, 23732472, 31894645, 26707701, 29364559, 29222186, 16212495, 24071720

Parent pathway: Signaling by Rho GTPases, Miro GTPases and RHOBTB3
Contains the pathways:
- RHOT2 GTPase cycle
- RHOT1 GTPase cycle

Members (sub-pathways included) (7): Mfn1, Mfn2, Myo19, Rhot1, Rhot2, Trak1, Trak2